# Cell cycle organisation > DNA replication > initiation > CDC45-recruitment factor (MCM10)

Organism: Carpinus fangiana
Source: MapMan bin assignment (PLAZA 5.0)

Genes assigned to this bin (1):
- Cfa005236

Identifier: 13.2.2.3
Parent bin: Cell cycle organisation > DNA replication > initiation
